# 935434 targets

Organism: Arabidopsis lyrata
Source: PlantRegMap
Method: promoter motif matches that lie in conserved elements or pass the FunTFBS conservation filter

Targets with a functional binding site (FunTFBS) (263):
488152, 347965, 485214, 938102, 927934, 476678, 470446, 346509, 943995, 939324, 487679, 904239, 478188, 910368, 473051, 921070, 490265, 948218, 488253, 484096, 946470, 926296, 945086, 920022, 476263,
952424, 474690, 491957, 494878, 493362, 943990, 470271, 496632, 491224, 949384, 496842, 482844, 928882, 489848, 927007, 925746, 936864, 495917, 472690, 484301, 313236, 478393, 946158, 926455, 929690,
325325, 930118, 484191, 894755, 903266, 347510, 471142, 481901, 932592, 483491, 928723, 334946, 474557, 482724, 896256, 941442, 951500, 488501, 950940, 938089, 487244, 906198, 924929, 935246, 316857,
933167, 474340, 926783, 478791, 935057, 486205, 924529, 485760, 486206, 483681, 487414, 336411, 931532, 318850, 496342, 335709, 485410, 938261, 919050, 475211, 951075, 911649, 492228, 495843, 491005,
473508, 470633, 932140, 919120, 489205, 912607, 908719, 928910, 486132, 486137, 935542, 898761, 487374, 937966, 938241, 471841, 940513, 939031, 900162, 497154, 907221, 921003, 944293, 479330, 924514,
320078, 482979, 479452, 934847, 941029, 490460, 919020, 476912, 486846, 497166, 312970, 476296, 320730, 492043, 486111, 314547, 472801, 486261, 911578, 948136, 487058, 496546, 490928, 949638, 940794,
312565, 475246, 488877, 474784, 477812, 926527, 887923, 929143, 929144, 938177, 473708, 496690, 320982, 921207, 922711, 911478, 938656, 486116, 940479, 489689, 357447, 931493, 490927, 472171, 893998,
484144, 890140, 317389, 481838, 484140, 937677, 495092, 312113, 483735, 930058, 920787, 929155, 903082, 928513, 940793, 317312, 940264, 489762, 476039, 487223, 934382, 892520, 915897, 918021, 496448,
477335, 928208, 476128, 475696, 486680, 946502, 311551, 487428, 486311, 494355, 938080, 935291, 477746, 926406, 925827, 493541, 910096, 923463, 476817, 941690, 481153, 472070, 477338, 932055, 489545,
487637, 483415, 472860, 927086, 926914, 919443, 930945, 923739, 919625, 323927, 949753, 933769, 311459, 327889, 311450, 890460, 479874, 930770, 477193, 317013, 495467, 476544, 320079, 311471, 481060,
919353, 934057, 317768, 484528, 494541, 488404, 931710, 484508, 353398, 897087, 480991, 478046, 930119

Targets with a motif in a conserved element (898):
311286, 311964, 312180, 312224, 312408, 312582, 312807, 313028, 313480, 314862, 315023, 315035, 315042, 315436, 315473, 315545, 316118, 316389, 316796, 316871, 316898, 316927, 316941, 316979, 317700,
317764, 317804, 317848, 317971, 317994, 318005, 318925, 319057, 319460, 319461, 319534, 319792, 320007, 320067, 320242, 320281, 320761, 322202, 322443, 322448, 322631, 323036, 323580, 323700, 323930,
324018, 324619, 324620, 324763, 325054, 325400, 325490, 326244, 326902, 327082, 327335, 327414, 327819, 328154, 328224, 328588, 328615, 328749, 328905, 329065, 329112, 329472, 329479, 329509, 329817,
329840, 330015, 330049, 330484, 330667, 331045, 331395, 331477, 332111, 332253, 332329, 332390, 332761, 333080, 334507, 334826, 335514, 336003, 337011, 338955, 338999, 339148, 339423, 339588, 340150,
340386, 340760, 340916, 341304, 341449, 342232, 343086, 343234, 345267, 346362, 346389, 347509, 349529, 350872, 350922, 352144, 353131, 353623, 354244, 354635, 355235, 355453, 355779, 356828, 357563,
358193, 358267, 358942, 359111, 470051, 470059, 470083, 470088, 470181, 470233, 470349, 470587, 470669, 470691, 470815, 470845, 470848, 470889, 471036, 471107, 471202, 471329, 471351, 471352, 471354,
471402, 471432, 471456, 471457, 471522, 471564, 471668, 471750, 471797, 471868, 471958, 472093, 472139, 472220, 472263, 472301, 472398, 472410, 472531, 472693, 472731, 473131, 473227, 473269, 473334,
473339, 473366, 473506, 473514, 473945, 474056, 474167, 474271, 474388, 474447, 474510, 474651, 474658, 474779, 474917, 474944, 474974, 474999, 475032, 475057, 475074, 475101, 475126, 475153, 475533,
475572, 475678, 475688, 475783, 475841, 475946, 476003, 476133, 476146, 476148, 476300, 476333, 476379, 476570, 476571, 476752, 476765, 476807, 476836, 476881, 476888, 476933, 477023, 477028, 477071,
477251, 477291, 477320, 477366, 477426, 477495, 477510, 477563, 477605, 477606, 477686, 477718, 477867, 477894, 477903, 478009, 478033, 478044, 478079, 478080, 478211, 478282, 478296, 478400, 478521,
478588, 478603, 478626, 478702, 478706, 478716, 478793, 478824, 478826, 478960, 478974, 478996, 479057, 479156, 479167, 479168, 479224, 479225, 479249, 479261, 479309, 479344, 479345, 479356, 479358,
479368, 479436, 479647, 479655, 479684, 479722, 479745, 479911, 479931, 479953, 480040, 480210, 480213, 480227, 480507, 480553, 480587, 480665, 480677, 480820, 480926, 480941, 481036, 481080, 481108,
481113, 481119, 481178, 481185, 481377, 481416, 481432, 481550, 481615, 481687, 481718, 481760, 481792, 481885, 482011, 482017, 482026, 482339, 482441, 482460, 482461, 482470, 482542, 482593, 482604,
482716, 482818, 482919, 482921, 482928, 482956, 482966, 483012, 483038, 483293, 483366, 483410, 483444, 483451, 483517, 483518, 483602, 483607, 483627, 483683, 483690, 483824, 483858, 483941, 484005,
484143, 484214, 484254, 484370, 484403, 484422, 484429, 484430, 484499, 484745, 484760, 484959, 485234, 485240, 485242, 485313, 485357, 485386, 485427, 485438, 485440, 485557, 485641, 485718, 485874,
485877, 485985, 486090, 486318, 486469, 486577, 486578, 486580, 486581, 486599, 486650, 486797, 486924, 486928, 486953, 486992, 487065, 487264, 487349, 487367, 487368, 487372, 487437, 487448, 487477,
487536, 487629, 487696, 487721, 487746, 487751, 487781, 487906, 487907, 488115, 488124, 488199, 488208, 488236, 488330, 488341, 488358, 488367, 488437, 488480, 488629, 488737, 488760, 488797, 488832,
488888, 488891, 488893, 488897, 489037, 489079, 489087, 489144, 489156, 489181, 489277, 489361, 489362, 489606, 489653, 489685, 489753, 489810, 489822, 489952, 490115, 490158, 490228, 490236, 490276,
490384, 490412, 490509, 490561, 490602, 490636, 490680, 490794, 490823, 490831, 490856, 490979, 491075, 491109, 491252, 491288, 491303, 491382, 491421, 491586, 491623, 491683, 491776, 491902, 491927,
491980, 491981, 492040, 492087, 492088, 492111, 492124, 492216, 492254, 492272, 492350, 492469, 492471, 492557, 492614, 492703, 492752, 492783, 492911, 492917, 492943, 492955, 493032, 493170, 493257,
493294, 493377, 493473, 493483, 494201, 494277, 494484, 494559, 494602, 494860, 495046, 495179, 495420, 495589, 495645, 495852, 495923, 495966, 495973, 496141, 496142, 496249, 496518, 496533, 496535,
496648, 496882, 497147, 497178, 887464, 887716, 888668, 888858, 889727, 890529, 890595, 890638, 890682, 890808, 890983, 891186, 891234, 891509, 891799, 892406, 893017, 893247, 893389, 893517, 894371,
894396, 894836, 894853, 894928, 895385, 895419, 895488, 895553, 895824, 897155, 897624, 897698, 897839, 897920, 899069, 899731, 900248, 901385, 901794, 901830, 902143, 902501, 902514, 902531, 903317,
903545, 903949, 904083, 904129, 905653, 906210, 906790, 906954, 907188, 907461, 908864, 908901, 909169, 909433, 909633, 909736, 909830, 910550, 910852, 910892, 911029, 911053, 911567, 911640, 912222,
912397, 912582, 912989, 913285, 913356, 913449, 913777, 914416, 915450, 916552, 916985, 917563, 917793, 918538, 918726, 918919, 919164, 919226, 919333, 919569, 919570, 919585, 919738, 919890, 920141,
920142, 920285, 920458, 920561, 920571, 920844, 920943, 921129, 921153, 921163, 921335, 921531, 921628, 921800, 921869, 921889, 922245, 922420, 922479, 922639, 922878, 922996, 923056, 923075, 923155,
923636, 923800, 923818, 923945, 924060, 924111, 924165, 924520, 924869, 925035, 925257, 925432, 926567, 926656, 926706, 926719, 926759, 926763, 926900, 926901, 926950, 927083, 927139, 927204, 927326,
927413, 927476, 927491, 927505, 927508, 927565, 927567, 927596, 927597, 927721, 927851, 927852, 927862, 927953, 928241, 928248, 928461, 928475, 928476, 928901, 928962, 928964, 929203, 929307, 929316,
929394, 929397, 929724, 930157, 930298, 930439, 930445, 930508, 930518, 930537, 930741, 930906, 930907, 930934, 930998, 931131, 931277, 931346, 931357, 931405, 931589, 931590, 931733, 931769, 931886,
931896, 932019, 932059, 932367, 932470, 932499, 932725, 932970, 933228, 933390, 933489, 933625, 933974, 933983, 934247, 934276, 934293, 934330, 934580, 934641, 934667, 934932, 935233, 935260, 935265,
935376, 935540, 935657, 936169, 936746, 936837, 936893, 937318, 937371, 937391, 937638, 937828, 937928, 937931, 937985, 938064, 938068, 938084, 938136, 938194, 938238, 938326, 938330, 938338, 938368,
938472, 938591, 938606, 938800, 938877, 939075, 939179, 939220, 939414, 939415, 939455, 939472, 939482, 939607, 939814, 939859, 939886, 939889, 939904, 939971, 940271, 940370, 940507, 940670, 940852,
940873, 940949, 941038, 941170, 941187, 941202, 941238, 941243, 941278, 941293, 941351, 941545, 941590, 941659, 941687, 941712, 941731, 941736, 941740, 941995, 942023, 942357, 942358, 942378, 942896,
943062, 943181, 943398, 943471, 943750, 943791, 943792, 943862, 944141, 944158, 944165, 944199, 944342, 944429, 944516, 944597, 944608, 944709, 944731, 944778, 945018, 945375, 945441, 945524, 945578,
945678, 946002, 946602, 946724, 946845, 946959, 946991, 947275, 947541, 947784, 947792, 947862, 948269, 948401, 948829, 949022, 949044, 949118, 949390, 949847, 949862, 949887, 949937, 949952, 950270,
950332, 950348, 950526, 950731, 950814, 950832, 950909, 950924, 950983, 951209, 951254, 951257, 951297, 951309, 951310, 951366, 951435, 951498, 951543, 951606, 951673, 951776, 952180
